cinnamoyl-CoA biosynthesis

Organism: Cajanus Cajan
Source: PigeonpeaCyc enzyme list, placed on PMN pathways by enzyme name (computationally predicted pathway/genome database)

Reactions in order:
1. L-phenylalanine => trans-cinnamate + ammonium (EC 4.3.1.25, 4.3.1.24; PHENYLALANINE-AMMONIA-LYASE-RXN)
   enzyme: phenylalanine ammonia-lyase, encoded by CAJAN_09840.1, CAJAN_24714.1, CAJAN_12910.1, CAJAN_27163.1, CAJAN_48183.1
2. trans-cinnamate + coenzyme A + ATP => (E)-cinnamoyl-CoA + AMP + diphosphate (EC 6.2.1; RXN-2001)
   enzyme: cinnamate:CoA ligase, encoded by CAJAN_19666.1, CAJAN_29432.1, CAJAN_28546.1

Genes (8): CAJAN_09840.1, CAJAN_24714.1, CAJAN_12910.1, CAJAN_27163.1, CAJAN_48183.1, CAJAN_19666.1, CAJAN_29432.1, CAJAN_28546.1

Identifier: PWY-6457
Synonyms: (E)-cinnamoyl-CoA biosynthesis; trans-cinnamoyl-coenzyme A biosynthesis; cinnamoyl-CoA biosynthesis
Pathway class: Aromatic Compound Biosynthesis; Cinnamate Biosynthesis
Linked pathways: salicylate -> volatile benzenoid biosynthesis I (ester formation); benzoyl-CoA -> volatile benzenoid biosynthesis I (ester formation)
Evidence in the reference record: experimental
References: PMID 12502351, 12082112, 12511484, 19896942

Summary (from the reference record of this pathway):
General Background (E)-cinnamoyl-CoA and the closely related compound, 4-coumaroyl-CoA are important precursors to a number of compound classes, including phenylpropanoids, flavonoids, and volatile benzenoids in plants and polyketides in plants and bacteria [PMID 12502351, 19258320]. Members of these classes can play many roles, for instance as defense, signaling, pigment, and aroma compounds. About This Pathway Both (E)-cinnamoyl-CoA and 4-coumaroyl-CoA are derived from trans-cinnamate produced from L-phenylalanine by the activity of a phenylalanine ammonia lysase (PAL). Their only structural difference is the presence of a hydroxyl group in the 4-position on the benzene ring. If the hydroxyl group is added directly to trans-cinnamate, then 4-coumaroyl-CoA can be made without a (E)-cinnamoyl-CoA intermediate (see phenylpropanoid biosynthesis, initial reactions and phenylpropanoid biosynthesis). However, as shown in this pathway, trans-cinnamate can be also be a direct substrate for a CoA ligase. In some cases, the (E)-cinnamoyl-CoA generated by this enzyme may be used directly in secondary metabolic pathways (e.g. benzoate biosynthesis I (CoA-dependent, β-oxidative), pinobanksin biosynthesis), however, it may also be used to produce 4-coumaroyl-CoA through a late hydroxylation (e.g. curcuminoid biosynthesis). Although PAL has been well-characterized in plants since its initial discovery in 1961 [PMID 14458851], it wasn't until much later than an enzyme believed to be responsible for catalyzing the second step in this pathway was first identified in bacteria [PMID 12502351]. In plants, the first step in this pathway is often rate limiting, for example, in the production of flavonoids. Therefore, expression levels and activity levels of PAL are often highly regulated and changes are induced by different stresses (rev. in [PMID 17612622], ex. in [PMID 16456646]).
